G1/S transition

Organism: Oryza minuta
Source: Plant Reactome R-OMI-9640887

Inferred computationally, by protein orthology, from the curated rice pathway; names of forms and residue numbers follow that pathway's proteins.

Part of: Mitosis
Sub-pathways:
- Assembly of pre-replication complex (followed by: Activation of pre-replication complex)
- Activation of pre-replication complex

Steps in order:

1. Activation of E2F:DP complex
Reaction: DP:E2F:RBR → DP:E2F + Homologues of Phospho-RBR1
Location: nucleoplasm
Catalysed by: Phospho-CDKA:CycD, cyclin-dependent protein serine/threonine kinase activity (EC 2.7.11.22)
Where:
  DP:E2F:RBR = complex of Homologues of DP transcription factor, Homologues of E2F2, Homologues of RBR1
  Homologues of DP transcription factor = any of MiLcomp130039_c0_seq2, MiLcomp135699_c0_seq1
  Homologues of E2F2 = any of MiLcomp132359_c0_seq1, MiLcomp142451_c1_seq2, MiLcomp141335_c0_seq2, MiLcomp132359_c0_seq2, MiLcomp142451_c1_seq3, MiLcomp141335_c0_seq1, MiLcomp142451_c1_seq1
  Homologues of RBR1 = any of MiLcomp142589_c0_seq1, MiLcomp52652_c0_seq1, MiLcomp127134_c0_seq1
  DP:E2F = complex of Homologues of DP transcription factor, Homologues of E2F2
  Homologues of Phospho-RBR1 = any of phospho-MiLcomp142589_c0_seq1, phospho-MiLcomp52652_c0_seq1, phospho-MiLcomp127134_c0_seq1
  phospho-MiLcomp142589_c0_seq1: with phosphorylated residue
  phospho-MiLcomp52652_c0_seq1: with phosphorylated residue
  phospho-MiLcomp127134_c0_seq1: with phosphorylated residue
  Phospho-CDKA:CycD = complex of CycD, Homologues of Phospho-CDKA-1
  CycD = any of Homologues of CycD2-1, MiLcomp128128_c0_seq1
  Homologues of CycD2-1 = any of MiLcomp135818_c0_seq1, MiLcomp135818_c0_seq2
  Homologues of Phospho-CDKA-1 = any of phospho-MiLcomp140002_c1_seq2, phospho-MiLcomp140002_c1_seq3, phospho-MiLcomp140002_c1_seq5, phospho-MiLcomp140002_c1_seq1
  phospho-MiLcomp140002_c1_seq2: with phosphorylated residue
  phospho-MiLcomp140002_c1_seq3: with phosphorylated residue
  phospho-MiLcomp140002_c1_seq5: with phosphorylated residue
  phospho-MiLcomp140002_c1_seq1: with phosphorylated residue

Participating genes (sub-pathways included) (34): MiLcomp116486_c0_seq1, MiLcomp127134_c0_seq1, MiLcomp128128_c0_seq1, MiLcomp128501_c0_seq1, MiLcomp128501_c0_seq2, MiLcomp130039_c0_seq2, MiLcomp130625_c0_seq1, MiLcomp132077_c0_seq1, MiLcomp132359_c0_seq1, MiLcomp132359_c0_seq2, MiLcomp134792_c0_seq1, MiLcomp134792_c0_seq2, MiLcomp134792_c0_seq3, MiLcomp134792_c0_seq4, MiLcomp135699_c0_seq1, MiLcomp135818_c0_seq1, MiLcomp135818_c0_seq2, MiLcomp135961_c0_seq1, MiLcomp136833_c1_seq1, MiLcomp139255_c0_seq1, MiLcomp140002_c1_seq1, MiLcomp140002_c1_seq2, MiLcomp140002_c1_seq3, MiLcomp140002_c1_seq5, MiLcomp141335_c0_seq1, MiLcomp141335_c0_seq2, MiLcomp142451_c1_seq1, MiLcomp142451_c1_seq2, MiLcomp142451_c1_seq3, MiLcomp142589_c0_seq1, MiLcomp52652_c0_seq1, MiLcomp83363_c0_seq1, MiLcomp90710_c0_seq1, MiLcomp96291_c0_seq1